A KEGG organism pathway
Organism: Labilithrix luteola (Prokaryotes > Bacteria > Myxococcota > Labilithrix)
Projected from a reference pathway through KEGG orthologs, so not all of it need apply to this organism.
Only part of this genome's gene assignments is listed here.

[Reaction sequence 1 (genes listed for only part of it)]
(1) L-Aspartate => 4-Phospho-L-aspartate. ATP + L-Aspartate <=> ADP + 4-Phospho-L-aspartate (R00480, EC 2.7.2.4). Catalysed by aspartate kinase: AKJ09_02446, AKJ09_09492; bifunctional aspartokinase / homoserine dehydrogenase 1: AKJ09_00824, AKJ09_06102.
(2) 4-Phospho-L-aspartate => L-Aspartate 4-semialdehyde. L-Aspartate 4-semialdehyde + Orthophosphate + NADP+ <=> 4-Phospho-L-aspartate + NADPH + H+ (R02291, EC 1.2.1.11). Catalysed by aspartate-semialdehyde dehydrogenase: AKJ09_02959.
(3) L-Aspartate 4-semialdehyde <=> L-Homoserine. L-Homoserine + NAD+ <=> L-Aspartate 4-semialdehyde + NADH + H+ (R01773, EC 1.1.1.3). Catalysed by homoserine dehydrogenase: AKJ09_08075; bifunctional aspartokinase / homoserine dehydrogenase 1: AKJ09_00824, AKJ09_06102. Alternatively: L-Homoserine + NADP+ <=> L-Aspartate 4-semialdehyde + NADPH + H+ (R01775, EC 1.1.1.3). Catalysed by homoserine dehydrogenase: AKJ09_08075; bifunctional aspartokinase / homoserine dehydrogenase 1: AKJ09_00824, AKJ09_06102.
(4) L-Homoserine <=> O-Succinyl-L-homoserine. Succinyl-CoA + L-Homoserine <=> CoA + O-Succinyl-L-homoserine (R01777, EC 2.3.1.46). Catalysed by homoserine O-acetyltransferase/O-succinyltransferase: AKJ09_06103, AKJ09_06253.
(5) O-Succinyl-L-homoserine => L-Cystathionine. O-Succinyl-L-homoserine + L-Cysteine <=> L-Cystathionine + Succinate (R03260, EC 2.5.1.48). Catalysed by cystathionine gamma-synthase: AKJ09_00825.
(6) From the product of step 3: L-Homoserine => O-Phospho-L-homoserine. Reaction R01771.
(7) O-Phospho-L-homoserine => L-Cystathionine. Reaction R13363.
(8) L-Cystathionine => L-Homocysteine. L-Cystathionine + H2O <=> L-Homocysteine + Ammonia + Pyruvate (R01286, EC 4.4.1.13). Catalysed by cysteine-S-conjugate beta-lyase: AKJ09_06067.
(9) L-Homocysteine => L-Methionine. 5-Methyltetrahydrofolate + L-Homocysteine <=> Tetrahydrofolate + L-Methionine (R00946, EC 2.1.1.13). Catalysed by 5-methyltetrahydrofolate--homocysteine methyltransferase: AKJ09_09116, AKJ09_09117; methionine synthase / methylenetetrahydrofolate reductase (NADH): AKJ09_07593. Alternatively: 5-Methyltetrahydropteroyltri-L-glutamate + L-Homocysteine <=> Tetrahydropteroyltri-L-glutamate + L-Methionine (R04405, EC 2.1.1.14). Catalysed by 5-methyltetrahydropteroyltriglutamate--homocysteine methyltransferase: AKJ09_08614.

[Reaction sequence 2]
(1) L-Serine <=> O-Acetyl-L-serine. L-Serine + Acetyl-CoA <=> O-Acetyl-L-serine + CoA (R00586, EC 2.3.1.30). Catalysed by serine O-acetyltransferase: AKJ09_05918, AKJ09_11350.
(2) O-Acetyl-L-serine + Hydrogen sulfide => L-Cysteine. O-Acetyl-L-serine + Hydrogen sulfide <=> L-Cysteine + Acetate (R00897, EC 2.5.1.47). Catalysed by cysteine synthase: AKJ09_08401, AKJ09_09070.

[Reaction sequence 3]
(1) L-Serine + L-Homocysteine => L-Cystathionine. L-Serine + L-Homocysteine <=> L-Cystathionine + H2O (R01290, EC 4.2.1.22). Catalysed by cystathionine beta-synthase: AKJ09_02503, AKJ09_11128.
(2) L-Cystathionine <=> L-Cysteine. L-Cystathionine + H2O <=> L-Cysteine + Ammonia + 2-Oxobutanoate (R01001, EC 4.4.1.1). Catalysed by cystathionine gamma-lyase: AKJ09_06625.

[Reaction sequence 4 (genes listed for only part of it)]
(1) L-Methionine => S-Adenosyl-L-methionine. Orthophosphate + Diphosphate + S-Adenosyl-L-methionine <=> ATP + L-Methionine + H2O (R00177, EC 2.5.1.6). Catalysed by S-adenosylmethionine synthetase: AKJ09_06131.
(2) S-Adenosyl-L-methionine => S-Adenosyl-L-homocysteine. Reaction R04858.
(3) S-Adenosyl-L-homocysteine => L-Homocysteine. S-Adenosyl-L-homocysteine + H2O <=> Adenosine + L-Homocysteine (R00192, EC 3.13.2.1). Catalysed by adenosylhomocysteinase: AKJ09_07762.
(4) L-Serine + L-Homocysteine => L-Cystathionine. Reaction R01290 (AKJ09_02503, AKJ09_11128), as in step 1 of reaction sequence 3.

[Further reactions]
- S-Adenosylmethioninamine => 5'-Methylthioadenosine. S-Adenosylmethioninamine + Putrescine <=> 5'-Methylthioadenosine + Spermidine (R01920, EC 2.5.1.16). Catalysed by spermidine synthase: AKJ09_00565, AKJ09_03320, AKJ09_08819.
- 5'-Methylthioadenosine => 5-Methylthio-D-ribose. 5'-Methylthioadenosine + H2O <=> Adenine + 5-Methylthio-D-ribose (R01401, EC 3.2.2.9). Catalysed by adenosylhomocysteine nucleosidase: AKJ09_05774.
- 5'-Methylthioadenosine => S-Methyl-5-thio-D-ribose 1-phosphate. 5'-Methylthioadenosine + Orthophosphate <=> Adenine + S-Methyl-5-thio-D-ribose 1-phosphate (R01402, EC 2.4.2.28). Catalysed by 5'-methylthioadenosine phosphorylase: AKJ09_09056, AKJ09_11120; purine-nucleoside/S-methyl-5'-thioadenosine phosphorylase / adenosine deaminase: AKJ09_02521.
- S-Methyl-5-thio-D-ribose 1-phosphate <=> S-Methyl-5-thio-D-ribulose 1-phosphate (R04420, EC 5.3.1.23). Catalysed by methylthioribose-1-phosphate isomerase: AKJ09_07876.
- 4-Methylthio-2-oxobutanoic acid => L-Methionine. 4-Methylthio-2-oxobutanoic acid + L-Glutamate <=> L-Methionine + 2-Oxoglutarate (R07396, EC 2.6.1.57). Catalysed by aromatic-amino-acid transaminase: AKJ09_02866.
- S-Adenosyl-L-homocysteine => S-Ribosyl-L-homocysteine. S-Adenosyl-L-homocysteine + H2O <=> S-Ribosyl-L-homocysteine + Adenine (R00194, EC 3.2.2.9). Catalysed by adenosylhomocysteine nucleosidase: AKJ09_05774.
- L-Methionine => Methanethiol. L-Methionine + H2O <=> Methanethiol + Ammonia + 2-Oxobutanoate (R00654, EC 4.4.1.11). Catalysed by methionine-gamma-lyase: AKJ09_06111.
- Methanethiol => L-Methionine. O-Acetyl-L-homoserine + Methanethiol <=> L-Methionine + Acetate (R00651, EC 2.5.1.49). Catalysed by O-acetylhomoserine (thiol)-lyase: AKJ09_06104.
- 5'-Methylthioadenosine => 5'-S-Methyl-5'-thioinosine. 5'-Methylthioadenosine + H2O <=> 5'-S-Methyl-5'-thioinosine + Ammonia (R09660, EC 3.5.4.31). Catalysed by 5-methylthioadenosine/S-adenosylhomocysteine deaminase: AKJ09_03766, AKJ09_10496.
- S-Inosyl-L-homocysteine => S-Adenosyl-L-homocysteine. S-Adenosyl-L-homocysteine + H2O <=> S-Inosyl-L-homocysteine + Ammonia (R00193, EC 3.5.4.28). Catalysed by 5-methylthioadenosine/S-adenosylhomocysteine deaminase: AKJ09_03766, AKJ09_10496.
- L-Homoserine => O-Acetyl-L-homoserine. Acetyl-CoA + L-Homoserine <=> CoA + O-Acetyl-L-homoserine (R01776, EC 2.3.1.31). Catalysed by homoserine O-acetyltransferase/O-succinyltransferase: AKJ09_06103, AKJ09_06253.
- O-Acetyl-L-homoserine => L-Homocysteine. O-Acetyl-L-homoserine + Hydrogen sulfide <=> L-Homocysteine + Acetate (R01287, EC 2.5.1.49). Catalysed by O-acetylhomoserine (thiol)-lyase: AKJ09_06104.
- O-Acetyl-L-homoserine => L-Homocysteine. O-Acetyl-L-homoserine + Thiosulfate + Thioredoxin + H+ <=> L-Homocysteine + Sulfite + Thioredoxin disulfide + Acetate (R02026). Catalysed by cystathionine gamma-synthase: AKJ09_00825; O-acetylhomoserine (thiol)-lyase: AKJ09_06104.
- O-Acetyl-L-homoserine => L-Cystathionine. O-Acetyl-L-homoserine + L-Cysteine <=> L-Cystathionine + Acetate (R03217, EC 2.5.1.48). Catalysed by cystathionine gamma-synthase: AKJ09_00825.
- O-Succinyl-L-homoserine => 2-Oxobutanoate. O-Succinyl-L-homoserine + H2O <=> 2-Oxobutanoate + Succinate + Ammonia (R00999, EC 2.5.1.48). Catalysed by cystathionine gamma-synthase: AKJ09_00825.
- 2-Oxobutanoate <=> (S)-2-Aminobutanoate. (S)-2-Aminobutanoate + 2-Oxoglutarate <=> 2-Oxobutanoate + L-Glutamate (R10991, EC 2.6.1.42). Catalysed by branched-chain amino acid aminotransferase: AKJ09_02824, AKJ09_05604, AKJ09_10077, AKJ09_11361.
- (S)-2-Aminobutanoate => gamma-L-Glutamyl-L-2-aminobutyrate. ATP + L-Glutamate + (S)-2-Aminobutanoate <=> ADP + Orthophosphate + gamma-L-Glutamyl-L-2-aminobutyrate (R10993, EC 6.3.2.2). Catalysed by glutamate---cysteine ligase: AKJ09_08289.
- 2-Oxobutanoate <=> (S)-2-Aminobutanoate. L-Alanine + 2-Oxobutanoate <=> Pyruvate + (S)-2-Aminobutanoate (R10992, EC 2.6.1.44). Catalysed by alanine-glyoxylate transaminase / (R)-3-amino-2-methylpropionate-pyruvate transaminase: AKJ09_08936.
- O-Succinyl-L-homoserine => L-Homocysteine. O-Succinyl-L-homoserine + Hydrogen sulfide <=> L-Homocysteine + Succinate (R01288, EC 2.5.1.48). Catalysed by cystathionine gamma-synthase: AKJ09_00825.
- L-Cysteine <=> Pyruvate. L-Cysteine + H2O <=> Hydrogen sulfide + Pyruvate + Ammonia (R00782, EC 4.4.1.1, 4.4.1.13). Catalysed by cystathionine gamma-lyase: AKJ09_06625; cysteine-S-conjugate beta-lyase: AKJ09_06067.
- 3-Sulfino-L-alanine <=> L-Alanine + Sulfur dioxide (R00863, EC 4.1.1.12). Catalysed by aspartate 4-decarboxylase: AKJ09_07676.
- 3-Sulfino-L-alanine => 3-Sulfinylpyruvate. 3-Sulfino-L-alanine + 2-Oxoglutarate <=> 3-Sulfinylpyruvate + L-Glutamate (R02619, EC 2.6.1.1). Catalysed by aspartate aminotransferase: AKJ09_01009.
- Mercaptopyruvate => Pyruvate. Mercaptopyruvate + Thioredoxin <=> Hydrogen sulfide + Pyruvate + Thioredoxin disulfide (R03105, EC 2.8.1.2). Catalysed by thiosulfate/3-mercaptopyruvate sulfurtransferase: AKJ09_09563.
- L-Cysteine <=> Mercaptopyruvate. L-Cysteine + 2-Oxoglutarate <=> Mercaptopyruvate + Glutamate (R00896, EC 2.6.1.1). Catalysed by aspartate aminotransferase: AKJ09_01009.
- L-Cysteate <=> 3-Sulfopyruvate. L-Cysteate + 2-Oxoglutarate <=> 3-Sulfopyruvate + L-Glutamate (R02433, EC 2.6.1.1). Catalysed by aspartate aminotransferase: AKJ09_01009.
- D-Cysteine => Pyruvate. D-Cysteine + H2O <=> Hydrogen sulfide + Ammonia + Pyruvate (R01874, EC 4.4.1.15). Catalysed by D-cysteine desulfhydrase: AKJ09_09879, AKJ09_11267.
- L-Cystine => Thiocysteine. L-Cystine + H2O <=> Pyruvate + Ammonia + Thiocysteine (R02408, EC 4.4.1.1, 4.4.1.13). Catalysed by cystathionine gamma-lyase: AKJ09_06625; cysteine-S-conjugate beta-lyase: AKJ09_06067.
- L-Serine => Dehydroalanine. L-Serine <=> Dehydroalanine + H2O (R00590, EC 4.3.1.17). Catalysed by L-serine dehydratase: AKJ09_10215.
- O-Phospho-L-serine <=> 3-Phosphonooxypyruvate. O-Phospho-L-serine + 2-Oxoglutarate <=> 3-Phosphonooxypyruvate + L-Glutamate (R04173, EC 2.6.1.52). Catalysed by phosphoserine aminotransferase: AKJ09_07754.
- 3-Phosphonooxypyruvate <=> 3-Phospho-D-glycerate. 3-Phospho-D-glycerate + NAD+ <=> 3-Phosphonooxypyruvate + NADH + H+ (R01513, EC 1.1.1.95). Catalysed by D-3-phosphoglycerate dehydrogenase / 2-oxoglutarate reductase: AKJ09_06534, AKJ09_06901, AKJ09_08628, AKJ09_10776.
- O-Phospho-L-serine => L-Cysteine. O-Phospho-L-serine + Hydrogen sulfide <=> L-Cysteine + Orthophosphate (R07274, EC 2.5.1.47). Catalysed by cysteine synthase: AKJ09_08401, AKJ09_09070.
- O-Acetyl-L-serine => S-Sulfo-L-cysteine. O-Acetyl-L-serine + Thiosulfate <=> S-Sulfo-L-cysteine + Acetate (R03132, EC 2.5.1.144). Catalysed by S-sulfo-L-cysteine synthase (O-acetyl-L-serine-dependent): AKJ09_09066.
- L-Methionine S-oxide => L-Methionine. L-Methionine + Thioredoxin disulfide + H2O <=> L-Methionine S-oxide + Thioredoxin (R02025, EC 1.8.4.14). Catalysed by L-methionine (R)-S-oxide reductase: AKJ09_00881.
- (2R)-3-Sulfolactate <=> 3-Sulfopyruvate. (2R)-3-Sulfolactate + NAD+ <=> 3-Sulfopyruvate + NADH + H+ (R07136, EC 1.1.1.37). Catalysed by malate dehydrogenase: AKJ09_10386.

Name of this pathway: Cysteine and methionine metabolism - Labilithrix luteola
KEGG pathway llu00270
Class: Metabolism > Amino acid metabolism

[Modules complete in this genome]
- Cysteine biosynthesis, serine => cysteine (M00021)
- Cysteine biosynthesis, homocysteine + serine => cysteine (M00338)
- Methionine biosynthesis, aspartate => homoserine => methionine (M00017)
